# Other glycan degradation - Trichoderma atroviride
KEGG pathway tatv00511
Organism: Trichoderma atroviride (Eukaryotes > Fungi > Ascomycetes > Sordariomycetes)
Derived from the reference map by orthology, which does not show that the pathway is active here.
Class: Metabolism > Glycan biosynthesis and metabolism

Genes:
- TrAtP1_001710 (25784005): (RefSeq) uncharacterized protein [K01190; EC 3.2.1.23]
- TrAtP1_004230 (25783582): (RefSeq) uncharacterized protein [K01191; EC 3.2.1.24]
- TrAtP1_002569 (25779192): (RefSeq) uncharacterized protein [K01192; EC 3.2.1.25]
- TrAtP1_010743 (25779976): (RefSeq) uncharacterized protein [K01192; EC 3.2.1.25]
- TrAtP1_000714 (25780059): (RefSeq) uncharacterized protein [K01192; EC 3.2.1.25]
- TrAtP1_005951 (25780515): (RefSeq) uncharacterized protein [K01192; EC 3.2.1.25]
- TrAtP1_009125 (25784077): (RefSeq) uncharacterized protein [K01192; EC 3.2.1.25]
- TrAtP1_004693 (90959558): (RefSeq) uncharacterized protein [K01192; EC 3.2.1.25]
- TrAtP1_002811 (25781440): (RefSeq) uncharacterized protein [K01444; EC 3.5.1.26]
- TrAtP1_003964 (25775463): (RefSeq) uncharacterized protein [K12373; EC 3.2.1.52]
- TrAtP1_002234 (25783900): (RefSeq) uncharacterized protein [K12373; EC 3.2.1.52]
- TrAtP1_013240 (25784344): (RefSeq) uncharacterized protein [K12373; EC 3.2.1.52]
- TrAtP1_013076 (25777888): (RefSeq) uncharacterized protein [K15923; EC 3.2.1.51]
- TrAtP1_010679 (25784927): (RefSeq) uncharacterized protein [K15923; EC 3.2.1.51]
